Pentose and glucuronate interconversion in Corynebacterium halotolerans YIM 70093 = DSM 44683

Class: Carbohydrate metabolism. Proteins placed by automatic annotation (unreviewed entries).

Member: glucuronate isomerase (EC 5.3.1.12). Genes: uxaC (A605_11465, M1P9D7)
  D-glucuronate = D-fructuronate [RHEA:13049]
  aldehydo-D-galacturonate = keto-D-tagaturonate [RHEA:27702]
